Organism: Thiohalobacter thiocyanaticus. Proteins placed by automatic annotation (unreviewed entries).

Sub-pathway: L-cysteine from L-serine
Step 2 of 2: cysteine synthase (EC 2.5.1.47). Genes: FOKN1_1077 (A0A1Z4VPE0), cysM (D6C00_03925, A0A426QMM7)
  O-acetyl-L-serine + hydrogen sulfide = L-cysteine + acetate [RHEA:14829]

Pathway: L-cysteine biosynthesis (amino-acid biosynthesis) in Thiohalobacter thiocyanaticus.
